EMBL GEMs Macrococcus canis KM45013: Exchange and demand reactions
Organism: Macrococcus canis KM45013
151 reactions.

Boundary reactions, extracellular space, both ways: D-Glucose; H2O; 2',3'-Cyclic AMP; 2',3'-Cyclic CMP; 2',3'-Cyclic GMP; 2',3'-Cyclic UMP; Meso-2,6-Diaminoheptanedioate; 2-Dehydro-D-gluconate; H+; 2-Phosphoglycolate; L-Leucine; 3'-AMP; 3'-cmp; 3'-GMP; L-alanine-D-glutamate-meso-2,6-diaminoheptanedioate; 3'-UMP; 4-Hydroxybenzoate; L-Alanine; Chloride; L-alanine-D-glutamate-meso-2,6-diaminoheptanedioate-D-alanine; L Arabinitol; Acetaldehyde; Choline; Phosphate; Riboflavin; Adenosine; Ammonium; L-Malate; D-Alanyl-D-alanine; D-Alanine; Glycine; L-Serine; L-Threonine; L-Arginine; Cys-Gly; Maltotriose; N-Acetyl-D-glucosamine(anhydrous)N-Acetylmuramic acid; Fe3+; L-Lysine; Ornithine; L-Phenylalanine; Potassium; L-Proline; Beta-Alanine; Calcium; 1,5-Diaminopentane; Citrate; Magnesium; Mn2+; Co2+; Zinc; Succinate; Formate; CO2; L-Carnitine; Cu2+; O2; L-Glutamate; Cytidine; Diacetyl; Deoxycytidine; D-Lactate; D-Serine; D-Galacturonate; D-Fructose 6-phosphate; Formaldehyde; Fe2+; Ferrichrome; Ferrichrome minus Fe(III); D-Fructose; D-Glucose 6-phosphate; D-Galactarate; Galactitol; D-Glucosamine 6-phosphate; D-Glucosamine; D-Gluconate; D Gluconate; D-Glucarate; D-Glucuronate; D-Glyceraldehyde; Glycine betaine; Glycolate; Glycerol; Guanosine; Guanine; Hydrogen sulfide; L-Histidine; 4-Hydroxyphenylacetate; Hypoxanthine; Indole 3 acetaldehyde; L-Isoleucine; Myo-Inositol; L-alanine-L-glutamate; L-Lactate; Maltoheptaose; D-Mannose 6-phosphate; D-Mannose; Two linked disacharide pentapeptide murein units (uncrosslinked, middle of chain); Two disacharide linked murein units, pentapeptide crosslinked tetrapeptide (A2pm->D-ala) (middle of chain); Two disacharide linked murein units, pentapeptide corsslinked tripeptide (A2pm->A2pm) (middle of chain); Three linked disacharide pentapeptide murein units (uncrosslinked, middle of chain); Three disacharide linked murein units (pentapeptide crosslinked tetrapeptide (A2pm->D-ala) tetrapeptide corsslinked tetrapeptide (A2pm->D-ala)) (middle of chain); Two disacharide linked murein units, tetrapeptide corsslinked tetrapeptide (A2pm->D-ala) (middle of chain); Three disacharide linked murein units (tetrapeptide crosslinked tetrapeptide (A2pm->D-ala) & tetrapeptide corsslinked tetrapeptide (A2pm->D-ala)) (middle of chain); Two linked disacharide pentapeptide and tetrapeptide murein units (uncrosslinked, middle of chain); Two linked disacharide tetrapeptide murein units (uncrosslinked, middle of chain); Two linked disacharide tetrapeptide and tripeptide murein units (uncrosslinked, middle of chain); Two linked disacharide pentapeptide and tripeptide murein units (uncrosslinked, middle of chain); Melibiose; L-Methionine; L Methionine S oxide; L methionine R oxide; D-Mannitol; Molybdate; Undecaprenyl-diphospho-N-acetylmuramoyl-(N-acetylglucosamine)-L-ala-D-glu-meso-2,6-diaminopimeloyl-D-ala-D-ala; Undecaprenyl diphosphate; Methanesulfonate; NMN; Nitrite; Nitrate; Nitric oxide; Uridine; (R)-Pantothenate; Putrescine; Pullulan (n=1200 repeat units, alpha-1,4 and alph-1,6 bounds); Sulfate; L-Tyrosine; L-Valine; Raffinose; Spermidine; Urea; Salmochelin-S4-Fe-III; Salmochelin-S4; D-Sorbitol; Shikimate; Sulfur; L-tartrate; Thiamin; Thymidine; Thymine; Trimethylamine; Trimethylamine N-oxide; Trehalose; Uracil; Xanthine; Xanthosine.
Boundary reactions, cytosol, leaves the system: 4-Hydroxy-benzyl alcohol; Bis-molybdopterin guanine dinucleotide; Heme O; 4-hydroxy-5-methyl-3(2H)-furanone; Siroheme.